MapMan bin: Protein homeostasis > protein quality control > ER Quality Control (ERQC) machinery > BiP chaperone system > nucleotide exchange factor (Grp170)
Species: Anthoceros agrestis
Database: MapMan bin assignment (PLAZA 5.0)
Identifier: 19.1.1.2.5
Parent bin: Protein homeostasis > protein quality control > ER Quality Control (ERQC) machinery > BiP chaperone system

Genes assigned to this bin (1):
- AagrBONN_evm.TU.Sc2ySwM_344.2435
